AGORA2 Lachnospiraceae nov ERR1203964: Glycerophospholipid metabolism
Organism: Lachnospiraceae nov ERR1203964
146 reactions and 19 genes.
Reactions are grouped by the subsystem they have in other AGORA2 strains.

reaction | equation | compartment | EC | gene rule | PMID
14-methyl-hexa-decanoyl-ACP[acyl-carrier-protein] transferase | 14-methyl-hexa-decanoyl-ACP + CoA ⇌ acyl carrier protein + fa12coa,Anteiso-C17:0 CoA Anteisoheptadecanoyl-CoA | cytoplasm | 2.3.1.180 | ERR1203964.contigs.RAST.CDS.232 | -
2-methylbutanoyl-CoA[acyl-carrier-protein] transferase | 2-methylbutanoyl-CoA(4-) + acyl carrier protein ⇌ 2-methylbutanoyl-ACP,2-methylbutyryl-ACP + CoA | cytoplasm | 2.3.1.180 | ERR1203964.contigs.RAST.CDS.232 | -
12-methyl-tetra-decanoyl-ACP[acyl-carrier-protein] transferase | 12-methyl-tetra-decanoyl-ACP + CoA ⇌ acyl carrier protein + fa4coa,Anteiso-C15:0 CoA Anteisopentadecanoyl-CoA | cytoplasm | 2.3.1.180 | ERR1203964.contigs.RAST.CDS.232 | -
2-methylpropionyl-CoA[acyl-carrier-protein] transferase | acyl carrier protein + isobutyryl-CoA(4-) ⇌ 2-methylpropionyl-ACP,isobutyryl-ACP + CoA | cytoplasm | 2.3.1.180 | ERR1203964.contigs.RAST.CDS.232 | -
14-methyl-pentadecanoyl-ACP[acyl-carrier-protein] transferase | 14-methyl-pentadecanoyl-ACP + CoA ⇌ acyl carrier protein + fa6coa,Iso-C16:0 CoA Isohexadecanoyl-CoA | cytoplasm | 2.3.1.180 | ERR1203964.contigs.RAST.CDS.232 | -
15-methyl-hexa-decanoyl-ACP[acyl-carrier-protein] transferase | 15-methyl-hexa-decanoyl-ACP + CoA ⇌ acyl carrier protein + fa11coa, Iso-C17:0 CoA Isoheptadecanoyl-CoA | cytoplasm | 2.3.1.180 | ERR1203964.contigs.RAST.CDS.232 | -
13-methyl-tetra-decanoyl-ACP[acyl-carrier-protein] transferase | 13-methyl-tetra-decanoyl-ACP + CoA ⇌ acyl carrier protein + fa3coa,Iso-C15:0 CoA Isopentadecanoyl-CoA | cytoplasm | 2.3.1.180 | ERR1203964.contigs.RAST.CDS.232 | -
12-methyl-tridecanoyl-ACP[acyl-carrier-protein] transferase | 12-methyl-tridecanoyl-ACP + CoA ⇌ acyl carrier protein + fa1coa,Iso-C14:0 CoA Isotetradecanoyl-CoA | cytoplasm | 2.3.1.180 | ERR1203964.contigs.RAST.CDS.232 | -
3-methylbutanoyl-CoA[acyl-carrier-protein] transferase | acyl carrier protein + Isovaleryl-CoA ⇌ 3-methylbutanoyl-ACP,isovaleryl-ACP + CoA | cytoplasm | 2.3.1.180 | ERR1203964.contigs.RAST.CDS.232 | -
hexadecanoyl-ACP[acyl-carrier-protein] transferase | CoA + Palmitoyl-ACP (n-C16:0ACP) ⇌ acyl carrier protein + Palmitoyl-CoA (n-C16:0CoA) | cytoplasm | 2.3.1.180 | ERR1203964.contigs.RAST.CDS.232 | -
stearyl-ACP[acyl-carrier-protein] transferase | CoA + Octadecanoyl-ACP (n-C18:0ACP) ⇌ acyl carrier protein + Stearoyl-CoA (n-C18:0CoA) | cytoplasm | 2.3.1.180 | ERR1203964.contigs.RAST.CDS.232 | -
tetradecanoyl-ACP[acyl-carrier-protein] transferase | CoA + Myristoyl-ACP (n-C14:0ACP) ⇌ acyl carrier protein + Tetradecanoyl-CoA (n-C14:0CoA) | cytoplasm | 2.3.1.180 | ERR1203964.contigs.RAST.CDS.232 | -
myristoyl-1-acylglycerol-3-phosphate O-acyltransferase | 1-tetradecanoyl-sn-glycerol 3-phosphate + Tetradecanoyl-CoA (n-C14:0CoA) → CoA + 1,2-ditetradecanoyl-sn-glycerol 3-phosphate | cytoplasm | 2.3.1.51 | ERR1203964.contigs.RAST.CDS.2211 or ERR1203964.contigs.RAST.CDS.2052 | -
CDP-diacylglycerol synthetase (n-C14:0) | CTP + H+ + 1,2-ditetradecanoyl-sn-glycerol 3-phosphate → CDP-1,2-ditetradecanoylglycerol + Diphosphate | cytoplasm | 2.7.7.41 | ERR1203964.contigs.RAST.CDS.500 | -
Phosphatidylglycerol synthase (n-C14:0) | CDP-1,2-ditetradecanoylglycerol + Glycerol 3-phosphate → CMP + H+ + Phosphatidylglycerophosphate (ditetradecanoyl, n-C14:0) | cytoplasm | 2.7.8.5 | ERR1203964.contigs.RAST.CDS.2938 or ERR1203964.contigs.RAST.CDS.2187 | -
phosphatidylglycerol phosphate phosphatase (n-C14:0) | H2O + Phosphatidylglycerophosphate (ditetradecanoyl, n-C14:0) → Phosphatidylglycerol (ditetradecanoyl, n-C14:0) + phosphate | cytoplasm | 3.1.3.27 | ERR1203964.contigs.RAST.CDS.1346 | -
myristoyl-cardiolipin synthase | 2 Phosphatidylglycerol (ditetradecanoyl, n-C14:0) ⇌ cardiolipin (tetratetradecanoyl, n-C14:0) + Glycerol | cytoplasm | 2.7.8.- | ERR1203964.contigs.RAST.CDS.2933 or ERR1203964.contigs.RAST.CDS.3683 or ERR1203964.contigs.RAST.CDS.2085 | -
palmitoyl-cardiolipin synthase | 2 Phosphatidylglycerol (dihexadecanoyl, n-C16:0) ⇌ cardiolipin (tetrahexadecanoyl, n-C16:0) + Glycerol | cytoplasm | 2.7.8.- | ERR1203964.contigs.RAST.CDS.3683 or ERR1203964.contigs.RAST.CDS.2085 or ERR1203964.contigs.RAST.CDS.2933 | -
stearoyl-cardiolipin synthase | 2 Phosphatidylglycerol (dioctadecanoyl, n-C18:0) ⇌ cardiolipin (tetraoctadecanoyl, n-C18:0) + Glycerol | cytoplasm | 2.7.8.- | ERR1203964.contigs.RAST.CDS.2933 or ERR1203964.contigs.RAST.CDS.3683 or ERR1203964.contigs.RAST.CDS.2085 | -
anteisopentadecanoyl-cardiolipin synthase | 2 Phosphatidylglycerol (12-methyl-tetradecanoyl, anteiso-C15) ⇌ cardiolipin (12-methyl-tetradecanoyl, anteiso-C15) + Glycerol | cytoplasm | 2.7.8.- | ERR1203964.contigs.RAST.CDS.2933 or ERR1203964.contigs.RAST.CDS.3683 or ERR1203964.contigs.RAST.CDS.2085 | -
anteisoheptadecanoyl-cardiolipin synthase | 2 Phosphatidylglycerol (14-methyl-hexadecanoyl, anteiso-C17) ⇌ cardiolipin (14-methyl-hexadecanoyl, anteiso-C17) + Glycerol | cytoplasm | 2.7.8.- | ERR1203964.contigs.RAST.CDS.3683 or ERR1203964.contigs.RAST.CDS.2085 or ERR1203964.contigs.RAST.CDS.2933 | -
isotetradecanoyl-cardiolipin synthase | 2 Phosphatidylglycerol (12-methyltridecanoyl, iso-C14) ⇌ cardiolipin (12-methyl-tridecanoyl, iso-C14) + Glycerol | cytoplasm | 2.7.8.- | ERR1203964.contigs.RAST.CDS.2085 or ERR1203964.contigs.RAST.CDS.3683 or ERR1203964.contigs.RAST.CDS.2933 | -
isopentadecanoyl-cardiolipin synthase | 2 Phosphatidylglycerol (13-methyltetradecanoyl, iso-C15) ⇌ cardiolipin (13-methyl-tetradecanoyl, iso-C15) + Glycerol | cytoplasm | 2.7.8.- | ERR1203964.contigs.RAST.CDS.3683 or ERR1203964.contigs.RAST.CDS.2085 or ERR1203964.contigs.RAST.CDS.2933 | -
isohexadecanoyl-cardiolipin synthase | 2 Phosphatidylglycerol (14-methylpentadecanoyl, iso-C16) ⇌ cardiolipin (14-methyl-pentadecanoyl, iso-C16) + Glycerol | cytoplasm | 2.7.8.- | ERR1203964.contigs.RAST.CDS.3683 or ERR1203964.contigs.RAST.CDS.2085 or ERR1203964.contigs.RAST.CDS.2933 | -
isoheptadecanoyl-cardiolipin synthase | 2 Phosphatidylglycerol (15-methyl-hexadecanoyl, iso-C17) ⇌ cardiolipin (15-methyl-hexadecanoyl, iso-C17) + Glycerol | cytoplasm | 2.7.8.- | ERR1203964.contigs.RAST.CDS.2933 or ERR1203964.contigs.RAST.CDS.3683 or ERR1203964.contigs.RAST.CDS.2085 | -
Glycerol dehydrogenase | Glycerol + NAD+ → glycerone + H+ + NADH | cytoplasm | 1.1.1.6 | ERR1203964.contigs.RAST.CDS.1853 | -
Glycerol Kinase | ATP + Glycerol → ADP + Glycerol 3-phosphate + H+ | cytoplasm | 2.7.1.30 | ERR1203964.contigs.RAST.CDS.1680 | -
glycerol-3-phosphate acyltransferase (C12:0) | Dodecanoyl-ACP (n-C12:0ACP) + Glycerol 3-phosphate → 1-acyl-sn-glycerol 3-phosphate(2-) + acyl carrier protein | cytoplasm | 2.3.1.15 | ERR1203964.contigs.RAST.CDS.648 and ERR1203964.contigs.RAST.CDS.3812 | -
1-tetradecanoyl-sn-glycerol 3-phosphate O-acyltransferase (n-C12:0) | 1-acyl-sn-glycerol 3-phosphate(2-) + Dodecanoyl-ACP (n-C12:0ACP) → acyl carrier protein + 1,2-didodecanoyl-sn-glycerol 3-phosphate | cytoplasm | 2.3.1.51 | ERR1203964.contigs.RAST.CDS.2211 or ERR1203964.contigs.RAST.CDS.2052 | -
CDP-diacylglycerol synthetase (n-C12:0) | CTP + H+ + 1,2-didodecanoyl-sn-glycerol 3-phosphate → CDP-1,2-didodecanoylglycerol + Diphosphate | cytoplasm | 2.7.7.41 | ERR1203964.contigs.RAST.CDS.500 | -
Phosphatidylglycerol synthase (n-C12:0) | CDP-1,2-didodecanoylglycerol + Glycerol 3-phosphate → CMP + H+ + Phosphatidylglycerophosphate (didodecanoyl, n-C12:0) | cytoplasm | 2.7.8.5 | ERR1203964.contigs.RAST.CDS.2938 or ERR1203964.contigs.RAST.CDS.2187 | -
phosphatidylglycerol phosphate phosphatase (n-C14:0) | H2O + Phosphatidylglycerophosphate (didodecanoyl, n-C12:0) → Phosphatidylglycerol (didodecanoyl, n-C12:0) + phosphate | cytoplasm | 3.1.3.27 | ERR1203964.contigs.RAST.CDS.1346 | -
Lysophospholipase L1 (2-acylglycerophosphotidate, n-C12:0) | 1-acyl-sn-glycerol 3-phosphate(2-) + H2O → laurate + Glycerol 3-phosphate + H+ | cytoplasm | 3.1.1.5 | ERR1203964.contigs.RAST.CDS.1352 | -
glycerol-3-phosphate acyltransferase (C14:0) | Glycerol 3-phosphate + Myristoyl-ACP (n-C14:0ACP) → 1-tetradecanoyl-sn-glycerol 3-phosphate + acyl carrier protein | cytoplasm | 2.3.1.15 | ERR1203964.contigs.RAST.CDS.3812 and ERR1203964.contigs.RAST.CDS.648 | -
1-tetradecanoyl-sn-glycerol 3-phosphate O-acyltransferase (n-C14:0) | 1-tetradecanoyl-sn-glycerol 3-phosphate + Myristoyl-ACP (n-C14:0ACP) → acyl carrier protein + 1,2-ditetradecanoyl-sn-glycerol 3-phosphate | cytoplasm | 2.3.1.51 | ERR1203964.contigs.RAST.CDS.2211 or ERR1203964.contigs.RAST.CDS.2052 | -
Lysophospholipase L1 (2-acylglycerophosphotidate, n-C14:0) | 1-tetradecanoyl-sn-glycerol 3-phosphate + H2O → Glycerol 3-phosphate + H+ + tetradecanoate (n-C14:0) | cytoplasm | 3.1.1.5 | ERR1203964.contigs.RAST.CDS.1352 | -
glycerol-3-phosphate acyltransferase (C14:1) | Glycerol 3-phosphate + cis-tetradec-7-enoyl-[acyl-carrier protein] (n-C14:1) → 1-tetradec-7-enoyl-sn-glycerol 3-phosphate + acyl carrier protein | cytoplasm | 2.3.1.15 | ERR1203964.contigs.RAST.CDS.3812 and ERR1203964.contigs.RAST.CDS.648 | -
1-tetradec-7-enoyl-sn-glycerol 3-phosphate O-acyltransferase (n-C14:1) | 1-tetradec-7-enoyl-sn-glycerol 3-phosphate + cis-tetradec-7-enoyl-[acyl-carrier protein] (n-C14:1) → acyl carrier protein + 1,2-ditetradec-7-enoyl-sn-glycerol 3-phosphate | cytoplasm | 2.3.1.51 | ERR1203964.contigs.RAST.CDS.2052 or ERR1203964.contigs.RAST.CDS.2211 | -
CDP-diacylglycerol synthetase (n-C14:1) | CTP + H+ + 1,2-ditetradec-7-enoyl-sn-glycerol 3-phosphate → CDP-1,2-ditetradec-7-enoylglycerol + Diphosphate | cytoplasm | 2.7.7.41 | ERR1203964.contigs.RAST.CDS.500 | -
Phosphatidylglycerol synthase (n-C14:1) | CDP-1,2-ditetradec-7-enoylglycerol + Glycerol 3-phosphate → CMP + H+ + Phosphatidylglycerophosphate (ditetradec-7-enoyl, n-C14:1) | cytoplasm | 2.7.8.5 | ERR1203964.contigs.RAST.CDS.2938 or ERR1203964.contigs.RAST.CDS.2187 | -
phosphatidylglycerol phosphate phosphatase (n-C14:1) | H2O + Phosphatidylglycerophosphate (ditetradec-7-enoyl, n-C14:1) → Phosphatidylglycerol (ditetradec-7-enoyl, n-C14:1) + phosphate | cytoplasm | 3.1.3.27 | ERR1203964.contigs.RAST.CDS.1346 | -
Lysophospholipase L1 (2-acylglycerophosphotidate, n-C14:1) | 1-tetradec-7-enoyl-sn-glycerol 3-phosphate + H2O → Glycerol 3-phosphate + H+ + tetradecenoate (n-C14:1) | cytoplasm | 3.1.1.5 | ERR1203964.contigs.RAST.CDS.1352 | -
glycerol-3-phosphate acyltransferase (C16:0) | Glycerol 3-phosphate + Palmitoyl-ACP (n-C16:0ACP) → 1-hexadecanoyl-sn-glycerol 3-phosphate + acyl carrier protein | cytoplasm | 2.3.1.15 | ERR1203964.contigs.RAST.CDS.648 and ERR1203964.contigs.RAST.CDS.3812 | -
palmitoyl-1-acylglycerol-3-phosphate O-acyltransferase | 1-hexadecanoyl-sn-glycerol 3-phosphate + Palmitoyl-CoA (n-C16:0CoA) → CoA + 1,2-dihexadecanoyl-sn-glycerol 3-phosphate | cytoplasm | 2.3.1.51 | ERR1203964.contigs.RAST.CDS.2211 or ERR1203964.contigs.RAST.CDS.2052 | -
CDP-diacylglycerol synthetase (n-C16:0) | CTP + H+ + 1,2-dihexadecanoyl-sn-glycerol 3-phosphate → CDP-1,2-dihexadecanoylglycerol + Diphosphate | cytoplasm | 2.7.7.41 | ERR1203964.contigs.RAST.CDS.500 | -
Phosphatidylglycerol synthase (n-C16:0) | CDP-1,2-dihexadecanoylglycerol + Glycerol 3-phosphate → CMP + H+ + Phosphatidylglycerophosphate (dihexadecanoyl, n-C16:0) | cytoplasm | 2.7.8.5 | ERR1203964.contigs.RAST.CDS.2938 or ERR1203964.contigs.RAST.CDS.2187 | -
phosphatidylglycerol phosphate phosphatase (n-C16:0) | H2O + Phosphatidylglycerophosphate (dihexadecanoyl, n-C16:0) → Phosphatidylglycerol (dihexadecanoyl, n-C16:0) + phosphate | cytoplasm | 3.1.3.27 | ERR1203964.contigs.RAST.CDS.1346 | -
1-hexadecanoyl-sn-glycerol 3-phosphate O-acyltransferase (n-C16:0) | 1-hexadecanoyl-sn-glycerol 3-phosphate + Palmitoyl-ACP (n-C16:0ACP) → acyl carrier protein + 1,2-dihexadecanoyl-sn-glycerol 3-phosphate | cytoplasm | 2.3.1.51 | ERR1203964.contigs.RAST.CDS.2052 or ERR1203964.contigs.RAST.CDS.2211 | -
Lysophospholipase L1 (2-acylglycerophosphotidate, n-C16:0) | 1-hexadecanoyl-sn-glycerol 3-phosphate + H2O → Glycerol 3-phosphate + H+ + Hexadecanoate (n-C16:0) | cytoplasm | 3.1.1.5 | ERR1203964.contigs.RAST.CDS.1352 | -
glycerol-3-phosphate acyltransferase (C16:1) | Glycerol 3-phosphate + cis-hexadec-9-enoyl-[acyl-carrier protein] (n-C16:1) → 1-hexadec-9-enoyl-sn-glycerol 3-phosphate + acyl carrier protein | cytoplasm | 2.3.1.15 | ERR1203964.contigs.RAST.CDS.648 and ERR1203964.contigs.RAST.CDS.3812 | -
1-hexadec-7-enoyl-sn-glycerol 3-phosphate O-acyltransferase (n-C16:1) | 1-hexadec-9-enoyl-sn-glycerol 3-phosphate + cis-hexadec-9-enoyl-[acyl-carrier protein] (n-C16:1) → acyl carrier protein + 1,2-dihexadec-9-enoyl-sn-glycerol 3-phosphate | cytoplasm | 2.3.1.51 | ERR1203964.contigs.RAST.CDS.2211 or ERR1203964.contigs.RAST.CDS.2052 | -
CDP-diacylglycerol synthetase (n-C16:1) | CTP + H+ + 1,2-dihexadec-9-enoyl-sn-glycerol 3-phosphate → CDP-1,2-dihexadec-9-enoylglycerol + Diphosphate | cytoplasm | 2.7.7.41 | ERR1203964.contigs.RAST.CDS.500 | -
Phosphatidylglycerol synthase (n-C16:1) | CDP-1,2-dihexadec-9-enoylglycerol + Glycerol 3-phosphate → CMP + H+ + Phosphatidylglycerophosphate (dihexadec-9-enoyl, n-C16:1) | cytoplasm | 2.7.8.5 | ERR1203964.contigs.RAST.CDS.2938 or ERR1203964.contigs.RAST.CDS.2187 | -
phosphatidylglycerol phosphate phosphatase (n-C16:1) | H2O + Phosphatidylglycerophosphate (dihexadec-9-enoyl, n-C16:1) → Phosphatidylglycerol (dihexadec-9-enoyl, n-C16:1) + phosphate | cytoplasm | 3.1.3.27 | ERR1203964.contigs.RAST.CDS.1346 | -
Lysophospholipase L1 (2-acylglycerophosphotidate, n-C16:1) | 1-hexadec-9-enoyl-sn-glycerol 3-phosphate + H2O → Glycerol 3-phosphate + H+ + Hexadecenoate (n-C16:1) | cytoplasm | 3.1.1.5 | ERR1203964.contigs.RAST.CDS.1352 | -
glycerol-3-phosphate acyltransferase (C18:0) | Glycerol 3-phosphate + Octadecanoyl-ACP (n-C18:0ACP) → 1-octadecanoyl-sn-glycerol 3-phosphate + acyl carrier protein | cytoplasm | 2.3.1.15 | ERR1203964.contigs.RAST.CDS.648 and ERR1203964.contigs.RAST.CDS.3812 | -
stearoyl-1-acylglycerol-3-phosphate O-acyltransferase | 1-octadecanoyl-sn-glycerol 3-phosphate + Stearoyl-CoA (n-C18:0CoA) → CoA + 1,2-dioctadecanoyl-sn-glycerol 3-phosphate | cytoplasm | 2.3.1.51 | ERR1203964.contigs.RAST.CDS.2211 or ERR1203964.contigs.RAST.CDS.2052 | -
CDP-diacylglycerol synthetase (n-C18:0) | CTP + H+ + 1,2-dioctadecanoyl-sn-glycerol 3-phosphate → CDP-1,2-dioctadecanoylglycerol + Diphosphate | cytoplasm | 2.7.7.41 | ERR1203964.contigs.RAST.CDS.500 | -
Phosphatidylglycerol synthase (n-C18:0) | CDP-1,2-dioctadecanoylglycerol + Glycerol 3-phosphate → CMP + H+ + Phosphatidylglycerophosphate (dioctadecanoyl, n-C18:0) | cytoplasm | 2.7.8.5 | ERR1203964.contigs.RAST.CDS.2938 or ERR1203964.contigs.RAST.CDS.2187 | -
phosphatidylglycerol phosphate phosphatase (n-C18:0) | H2O + Phosphatidylglycerophosphate (dioctadecanoyl, n-C18:0) → Phosphatidylglycerol (dioctadecanoyl, n-C18:0) + phosphate | cytoplasm | 3.1.3.27 | ERR1203964.contigs.RAST.CDS.1346 | -
Phosphatidylserine syntase (n-C18:0) | CDP-1,2-dioctadecanoylglycerol + L-serine → CMP + H+ + phosphatidylserine (dioctadecanoyl, n-C18:0) | cytoplasm | 2.7.8.8 | - | -
Phosphatidylserine decarboxylase (n-C18:0) | H+ + phosphatidylserine (dioctadecanoyl, n-C18:0) → CO2 + phosphatidylethanolamine (dioctadecanoyl, n-C18:0) | cytoplasm | 4.1.1.65 | - | -
1-octadecanoyl-sn-glycerol 3-phosphate O-acyltransferase (n-C18:0) | 1-octadecanoyl-sn-glycerol 3-phosphate + Octadecanoyl-ACP (n-C18:0ACP) → acyl carrier protein + 1,2-dioctadecanoyl-sn-glycerol 3-phosphate | cytoplasm | 2.3.1.51 | ERR1203964.contigs.RAST.CDS.2052 or ERR1203964.contigs.RAST.CDS.2211 | -
Lysophospholipase L1 (2-acylglycerophosphotidate, n-C18:0) | 1-octadecanoyl-sn-glycerol 3-phosphate + H2O → Glycerol 3-phosphate + H+ + octadecanoate (n-C18:0) | cytoplasm | 3.1.1.5 | ERR1203964.contigs.RAST.CDS.1352 | -
glycerol-3-phosphate acyltransferase (C18:1) | Glycerol 3-phosphate + cis-octadec-11-enoyl-[acyl-carrier protein] (n-C18:1) → 1-octadec-11-enoyl-sn-glycerol 3-phosphate + acyl carrier protein | cytoplasm | 2.3.1.15 | ERR1203964.contigs.RAST.CDS.648 and ERR1203964.contigs.RAST.CDS.3812 | -
1-octadec-7-enoyl-sn-glycerol 3-phosphate O-acyltransferase (n-C18:1) | 1-octadec-11-enoyl-sn-glycerol 3-phosphate + cis-octadec-11-enoyl-[acyl-carrier protein] (n-C18:1) → acyl carrier protein + 1,2-dioctadec-11-enoyl-sn-glycerol 3-phosphate | cytoplasm | 2.3.1.51 | ERR1203964.contigs.RAST.CDS.2052 or ERR1203964.contigs.RAST.CDS.2211 | -
CDP-diacylglycerol synthetase (n-C18:1) | CTP + H+ + 1,2-dioctadec-11-enoyl-sn-glycerol 3-phosphate → CDP-1,2-dioctadec-11-enoylglycerol + Diphosphate | cytoplasm | 2.7.7.41 | ERR1203964.contigs.RAST.CDS.500 | -
Phosphatidylglycerol synthase (n-C18:1) | CDP-1,2-dioctadec-11-enoylglycerol + Glycerol 3-phosphate → CMP + H+ + Phosphatidylglycerophosphate (dioctadec-11-enoyl, n-C18:1) | cytoplasm | 2.7.8.5 | ERR1203964.contigs.RAST.CDS.2938 or ERR1203964.contigs.RAST.CDS.2187 | -
phosphatidylglycerol phosphate phosphatase (n-C18:1) | H2O + Phosphatidylglycerophosphate (dioctadec-11-enoyl, n-C18:1) → Phosphatidylglycerol (dioctadec-11-enoyl, n-C18:1) + phosphate | cytoplasm | 3.1.3.27 | ERR1203964.contigs.RAST.CDS.1346 | -
Lysophospholipase L1 (2-acylglycerophosphotidate, n-C18:1) | 1-octadec-11-enoyl-sn-glycerol 3-phosphate + H2O → Glycerol 3-phosphate + H+ + octadecenoate (n-C18:1) | cytoplasm | 3.1.1.5 | ERR1203964.contigs.RAST.CDS.1352 | -
anteisopentadecanoyl-glycerol-3-phosphate O-acyltransferase | fa4coa,Anteiso-C15:0 CoA Anteisopentadecanoyl-CoA + Glycerol 3-phosphate + H+ → 1-anteisopentadecanoyl-sn-glycerol 3-phosphate (12-methyl-tetradecanoyl, anteiso-C15) + CoA | cytoplasm | 2.3.1.15 | ERR1203964.contigs.RAST.CDS.3812 and ERR1203964.contigs.RAST.CDS.648 | -
anteisopentadecanoyl-1-acylglycerol-3-phosphate O-acyltransferase | 1-anteisopentadecanoyl-sn-glycerol 3-phosphate (12-methyl-tetradecanoyl, anteiso-C15) + fa4coa,Anteiso-C15:0 CoA Anteisopentadecanoyl-CoA → CoA + H+ + 1,2-dianteisopentadecanoyl-sn-glycerol 3-phosphate (12-methyl-tetradecanoyl, anteiso-C15) | cytoplasm | 2.3.1.51 | ERR1203964.contigs.RAST.CDS.2211 or ERR1203964.contigs.RAST.CDS.2052 | -
anteisopentadecanoyl-phosphatidate cytidylyltransferase | CTP + H+ + 1,2-dianteisopentadecanoyl-sn-glycerol 3-phosphate (12-methyl-tetradecanoyl, anteiso-C15) → CDP-1,2-dianteisopentadecanoylglycerol (12-methyl-tetradecanoyl, anteiso-C15) + Diphosphate | cytoplasm | 2.7.7.41 | ERR1203964.contigs.RAST.CDS.500 | -
anteisopentadecanoyl-CDPdiacylglycerolsn-glycerol-3-phosphate 3-phosphatidyltransferase | CDP-1,2-dianteisopentadecanoylglycerol (12-methyl-tetradecanoyl, anteiso-C15) + Glycerol 3-phosphate → CMP + H+ + Phosphatidylglycerophosphate (12-methyl-tetradecanoyl, anteiso-C15) | cytoplasm | 2.7.8.5 | ERR1203964.contigs.RAST.CDS.2187 or ERR1203964.contigs.RAST.CDS.2938 | -
anteisopentadecanoyl-Phosphatidylglycerophosphate phosphohydrolase | H2O + Phosphatidylglycerophosphate (12-methyl-tetradecanoyl, anteiso-C15) → Phosphatidylglycerol (12-methyl-tetradecanoyl, anteiso-C15) + phosphate | cytoplasm | 3.1.3.27 | ERR1203964.contigs.RAST.CDS.1346 | -
anteisoheptadecanoyl-glycerol-3-phosphate O-acyltransferase | fa12coa,Anteiso-C17:0 CoA Anteisoheptadecanoyl-CoA + Glycerol 3-phosphate → 1-anteisoheptadecanoyl-sn-glycerol 3-phosphate (14-methyl-hexadecanoyl, anteiso-C17) + CoA | cytoplasm | 2.3.1.15 | ERR1203964.contigs.RAST.CDS.3812 and ERR1203964.contigs.RAST.CDS.648 | -
anteisoheptadecanoyl-1-acylglycerol-3-phosphate O-acyltransferase | 1-anteisoheptadecanoyl-sn-glycerol 3-phosphate (14-methyl-hexadecanoyl, anteiso-C17) + fa12coa,Anteiso-C17:0 CoA Anteisoheptadecanoyl-CoA → CoA + 1,2-dianteisoheptadecanoyl-sn-glycerol 3-phosphate (14-methyl-hexadecanoyl, anteiso-C17) | cytoplasm | 2.3.1.51 | ERR1203964.contigs.RAST.CDS.2052 or ERR1203964.contigs.RAST.CDS.2211 | -
anteisoheptadecanoyl-phosphatidate cytidylyltransferase | CTP + H+ + 1,2-dianteisoheptadecanoyl-sn-glycerol 3-phosphate (14-methyl-hexadecanoyl, anteiso-C17) → CDP-1,2-dianteisoheptadecanoylglycerol (14-methyl-hexadecanoyl, anteiso-C17) + Diphosphate | cytoplasm | 2.7.7.41 | ERR1203964.contigs.RAST.CDS.500 | -
anteisoheptadecanoyl-CDPdiacylglycerolsn-glycerol-3-phosphate 3-phosphatidyltransferase | CDP-1,2-dianteisoheptadecanoylglycerol (14-methyl-hexadecanoyl, anteiso-C17) + Glycerol 3-phosphate → CMP + H+ + Phosphatidylglycerophosphate (14-methyl-hexadecanoyl, anteiso-C17) | cytoplasm | 2.7.8.5 | ERR1203964.contigs.RAST.CDS.2187 or ERR1203964.contigs.RAST.CDS.2938 | -
anteisoheptadecanoyl-Phosphatidylglycerophosphate phosphohydrolase | H2O + Phosphatidylglycerophosphate (14-methyl-hexadecanoyl, anteiso-C17) → Phosphatidylglycerol (14-methyl-hexadecanoyl, anteiso-C17) + phosphate | cytoplasm | 3.1.3.27 | ERR1203964.contigs.RAST.CDS.1346 | -
anteisoheptadecanoyl-CDPdiacylglycerol-serine O-phosphatidyltransferase | CDP-1,2-dianteisoheptadecanoylglycerol (14-methyl-hexadecanoyl, anteiso-C17) + L-serine → CMP + H+ + Phosphatidylserine (14-methyl-hexadecanoyl, anteiso-C17) | cytoplasm | 2.7.8.8 | - | -
anteisoheptadecanoyl-phosphatidylserine decarboxylase | H+ + Phosphatidylserine (14-methyl-hexadecanoyl, anteiso-C17) → CO2 + Phosphatidylethanolamine (14-methyl-hexadecanoyl, anteiso-C17) | cytoplasm | 4.1.1.65 | - | -
isotetradecanoyl-glycerol-3-phosphate O-acyltransferase | Glycerol 3-phosphate + H+ + fa1coa,Iso-C14:0 CoA Isotetradecanoyl-CoA → 1-isotetradecanoyl-sn-glycerol 3-phosphate (12-methyl-tridecanoyl, iso-C14) + CoA | cytoplasm | 2.3.1.15 | ERR1203964.contigs.RAST.CDS.3812 and ERR1203964.contigs.RAST.CDS.648 | -
isotetradecanoyl-1-acylglycerol-3-phosphate O-acyltransferase | 1-isotetradecanoyl-sn-glycerol 3-phosphate (12-methyl-tridecanoyl, iso-C14) + fa1coa,Iso-C14:0 CoA Isotetradecanoyl-CoA → CoA + H+ + 1,2-diisotetradecanoyl-sn-glycerol 3-phosphate (12-methyl-tridecanoyl, iso-C14) | cytoplasm | 2.3.1.51 | ERR1203964.contigs.RAST.CDS.2211 or ERR1203964.contigs.RAST.CDS.2052 | -
isotetradecanoyl-phosphatidate cytidylyltransferase | CTP + H+ + 1,2-diisotetradecanoyl-sn-glycerol 3-phosphate (12-methyl-tridecanoyl, iso-C14) → CDP-1,2-diisotetradecanoylglycerol (12-methyl-tridecanoyl, iso-C14) + Diphosphate | cytoplasm | 2.7.7.41 | ERR1203964.contigs.RAST.CDS.500 | -
isotetradecanoyl-CDPdiacylglycerolsn-glycerol-3-phosphate 3-phosphatidyltransferase | CDP-1,2-diisotetradecanoylglycerol (12-methyl-tridecanoyl, iso-C14) + Glycerol 3-phosphate → CMP + H+ + Phosphatidylglycerophosphate (12-methyltridecanoyl, iso-C14) | cytoplasm | 2.7.8.5 | ERR1203964.contigs.RAST.CDS.2938 or ERR1203964.contigs.RAST.CDS.2187 | -
isotetradecanoyl-Phosphatidylglycerophosphate phosphohydrolase | H2O + Phosphatidylglycerophosphate (12-methyltridecanoyl, iso-C14) → Phosphatidylglycerol (12-methyltridecanoyl, iso-C14) + phosphate | cytoplasm | 3.1.3.27 | ERR1203964.contigs.RAST.CDS.1346 | -
isopentadecanoyl-glycerol-3-phosphate O-acyltransferase | Glycerol 3-phosphate + H+ + fa3coa,Iso-C15:0 CoA Isopentadecanoyl-CoA → 1-isopentadecanoyl-sn-glycerol 3-phosphate (13-methyl-tetradecanoyl, iso-C15) + CoA | cytoplasm | 2.3.1.15 | ERR1203964.contigs.RAST.CDS.3812 and ERR1203964.contigs.RAST.CDS.648 | -
isopentadecanoyl-1-acylglycerol-3-phosphate O-acyltransferase | 1-isopentadecanoyl-sn-glycerol 3-phosphate (13-methyl-tetradecanoyl, iso-C15) + fa3coa,Iso-C15:0 CoA Isopentadecanoyl-CoA → CoA + H+ + 1,2-diisopentadecanoyl-sn-glycerol 3-phosphate (13-methyl-tetradecanoyl, iso-C15) | cytoplasm | 2.3.1.51 | ERR1203964.contigs.RAST.CDS.2211 or ERR1203964.contigs.RAST.CDS.2052 | -
isopentadecanoyl-phosphatidate cytidylyltransferase | CTP + H+ + 1,2-diisopentadecanoyl-sn-glycerol 3-phosphate (13-methyl-tetradecanoyl, iso-C15) → CDP-1,2-diisopentadecanoylglycerol (13-methyl-tetradecanoyl, iso-C15) + Diphosphate | cytoplasm | 2.7.7.41 | ERR1203964.contigs.RAST.CDS.500 | -
isopentadecanoyl-CDPdiacylglycerolsn-glycerol-3-phosphate 3-phosphatidyltransferase | CDP-1,2-diisopentadecanoylglycerol (13-methyl-tetradecanoyl, iso-C15) + Glycerol 3-phosphate → CMP + H+ + Phosphatidylglycerophosphate (13-methyltetradecanoyl, iso-C15) | cytoplasm | 2.7.8.5 | ERR1203964.contigs.RAST.CDS.2938 or ERR1203964.contigs.RAST.CDS.2187 | -
isopentadecanoyl-Phosphatidylglycerophosphate phosphohydrolase | H2O + Phosphatidylglycerophosphate (13-methyltetradecanoyl, iso-C15) → Phosphatidylglycerol (13-methyltetradecanoyl, iso-C15) + phosphate | cytoplasm | 3.1.3.27 | ERR1203964.contigs.RAST.CDS.1346 | -
isohexadecanoyl-glycerol-3-phosphate O-acyltransferase | Glycerol 3-phosphate + H+ + fa6coa,Iso-C16:0 CoA Isohexadecanoyl-CoA → 1-isohexadecanoyl-sn-glycerol 3-phosphate (14-methyl-pentadecanoyl, iso-C16) + CoA | cytoplasm | 2.3.1.15 | ERR1203964.contigs.RAST.CDS.3812 and ERR1203964.contigs.RAST.CDS.648 | -
isohexadecanoyl-1-acylglycerol-3-phosphate O-acyltransferase | 1-isohexadecanoyl-sn-glycerol 3-phosphate (14-methyl-pentadecanoyl, iso-C16) + fa6coa,Iso-C16:0 CoA Isohexadecanoyl-CoA → CoA + H+ + 1,2-diisohexadecanoyl-sn-glycerol 3-phosphate (14-methyl-pentadecanoyl, iso-C16) | cytoplasm | 2.3.1.51 | ERR1203964.contigs.RAST.CDS.2052 or ERR1203964.contigs.RAST.CDS.2211 | -
isohexadecanoyl-phosphatidate cytidylyltransferase | CTP + H+ + 1,2-diisohexadecanoyl-sn-glycerol 3-phosphate (14-methyl-pentadecanoyl, iso-C16) → CDP-1,2-diisohexadecanoylglycerol (14-methyl-pentadecanoyl, iso-C16) + Diphosphate | cytoplasm | 2.7.7.41 | ERR1203964.contigs.RAST.CDS.500 | -
isohexadecanoyl-CDPdiacylglycerolsn-glycerol-3-phosphate 3-phosphatidyltransferase | CDP-1,2-diisohexadecanoylglycerol (14-methyl-pentadecanoyl, iso-C16) + Glycerol 3-phosphate → CMP + H+ + Phosphatidylglycerophosphate (14-methylpentadecanoyl, iso-C16) | cytoplasm | 2.7.8.5 | ERR1203964.contigs.RAST.CDS.2187 or ERR1203964.contigs.RAST.CDS.2938 | -
isohexadecanoyl-Phosphatidylglycerophosphate phosphohydrolase | H2O + Phosphatidylglycerophosphate (14-methylpentadecanoyl, iso-C16) → Phosphatidylglycerol (14-methylpentadecanoyl, iso-C16) + phosphate | cytoplasm | 3.1.3.27 | ERR1203964.contigs.RAST.CDS.1346 | -
isoheptadecanoyl-glycerol-3-phosphate O-acyltransferase | Glycerol 3-phosphate + fa11coa, Iso-C17:0 CoA Isoheptadecanoyl-CoA → 1-isoheptadecanoyl-sn-glycerol 3-phosphate (15-methyl-hexadecanoyl, iso-C17) + CoA | cytoplasm | 2.3.1.15 | ERR1203964.contigs.RAST.CDS.3812 and ERR1203964.contigs.RAST.CDS.648 | -
isoheptadecanoyl-1-acylglycerol-3-phosphate O-acyltransferase | 1-isoheptadecanoyl-sn-glycerol 3-phosphate (15-methyl-hexadecanoyl, iso-C17) + fa11coa, Iso-C17:0 CoA Isoheptadecanoyl-CoA → CoA + 1,2-diisoheptadecanoyl-sn-glycerol 3-phosphate (15-methyl-hexadecanoyl, iso-C17) | cytoplasm | 2.3.1.51 | ERR1203964.contigs.RAST.CDS.2052 or ERR1203964.contigs.RAST.CDS.2211 | -
isoheptadecanoyl-phosphatidate cytidylyltransferase | CTP + H+ + 1,2-diisoheptadecanoyl-sn-glycerol 3-phosphate (15-methyl-hexadecanoyl, iso-C17) → CDP-1,2-diisoheptadecanoylglycerol (15-methyl-hexadecanoyl, iso-C17) + Diphosphate | cytoplasm | 2.7.7.41 | ERR1203964.contigs.RAST.CDS.500 | -
isoheptadecanoyl-CDPdiacylglycerolsn-glycerol-3-phosphate 3-phosphatidyltransferase | CDP-1,2-diisoheptadecanoylglycerol (15-methyl-hexadecanoyl, iso-C17) + Glycerol 3-phosphate → CMP + H+ + Phosphatidylglycerophosphate (15-methyl-hexadecanoyl, iso-C17) | cytoplasm | 2.7.8.5 | ERR1203964.contigs.RAST.CDS.2187 or ERR1203964.contigs.RAST.CDS.2938 | -
isoheptadecanoyl-Phosphatidylglycerophosphate phosphohydrolase | H2O + Phosphatidylglycerophosphate (15-methyl-hexadecanoyl, iso-C17) → Phosphatidylglycerol (15-methyl-hexadecanoyl, iso-C17) + phosphate | cytoplasm | 3.1.3.27 | ERR1203964.contigs.RAST.CDS.1346 | -
isoheptadecanoyl-CDPdiacylglycerol-serine O-phosphatidyltransferase | CDP-1,2-diisoheptadecanoylglycerol (15-methyl-hexadecanoyl, iso-C17) + L-serine → CMP + H+ + Phosphatidylserine (15-methyl-hexadecanoyl, iso-C17) | cytoplasm | 2.7.8.8 | - | -
isoheptadecanoyl-phosphatidylserine decarboxylase | H+ + Phosphatidylserine (15-methyl-hexadecanoyl, iso-C17) → CO2 + Phosphatidylethanolamine (15-methyl-hexadecanoyl, iso-C17) | cytoplasm | 4.1.1.65 | - | -
glycerol-3-phosphate cytidylyltransferase | CTP + Glycerol 3-phosphate + H+ → CDPglycerol + Diphosphate | cytoplasm | 2.7.7.39 | - | -
Glycerol-3-Phosphate Dehydrogenase (NAD) | Glycerol 3-phosphate + NAD+ ⇌ Dihydroxyacetone phosphate + H+ + NADH | cytoplasm | 1.1.1.94 | ERR1203964.contigs.RAST.CDS.3813 | -
Alkaline Phosphatase | Dihydroxyacetone phosphate + H2O → glycerone + phosphate | cytoplasm | 3.1.3.1 | ERR1203964.contigs.RAST.CDS.3110 | -
glycerol-3-phosphate dehydrogenase (NADP) | Glycerol 3-phosphate + NADP+ → Dihydroxyacetone phosphate + H+ + NADPH | cytoplasm | 1.1.1.94 | ERR1203964.contigs.RAST.CDS.3813 | -
Glycerophosphodiester Phosphodiesterase (Glycerophosphocholine) | sn-Glycero-3-phosphocholine + H2O → Choline + Glycerol 3-phosphate + H+ | cytoplasm | 3.1.4.2, 3.1.4.46 | ERR1203964.contigs.RAST.CDS.2800 or ERR1203964.contigs.RAST.CDS.2689 | -
Lysophospholipase L1 (2-acylglycerophosphoethanolamine, n-C12:0) | 1-Acyl-sn-glycero-3-phosphoethanolamine (n-C12:0) + H2O → laurate + sn-Glycero-3-phosphoethanolamine + H+ | cytoplasm | 3.1.1.5 | ERR1203964.contigs.RAST.CDS.1352 | -
Glycerophosphodiester phosphodiesterase (Glycerophosphoethanolamine) | sn-Glycero-3-phosphoethanolamine + H2O → Ethanolamine + Glycerol 3-phosphate + H+ | cytoplasm | 3.1.4.46 | ERR1203964.contigs.RAST.CDS.2800 or ERR1203964.contigs.RAST.CDS.2689 | -
Lysophospholipase L1 (2-acylglycerophosphoethanolamine, n-C14:0) | 1-Acyl-sn-glycero-3-phosphoethanolamine (n-C14:0) + H2O → sn-Glycero-3-phosphoethanolamine + H+ + tetradecanoate (n-C14:0) | cytoplasm | 3.1.1.5 | ERR1203964.contigs.RAST.CDS.1352 | -
Lysophospholipase L1 (2-acylglycerophosphoethanolamine, n-C14:1) | 1-Acyl-sn-glycero-3-phosphoethanolamine (n-C14:1) + H2O → sn-Glycero-3-phosphoethanolamine + H+ + tetradecenoate (n-C14:1) | cytoplasm | 3.1.1.5 | ERR1203964.contigs.RAST.CDS.1352 | -
Lysophospholipase L1 (2-acylglycerophosphoethanolamine, n-C16:0) | 1-Acyl-sn-glycero-3-phosphoethanolamine (n-C16:0) + H2O → sn-Glycero-3-phosphoethanolamine + H+ + Hexadecanoate (n-C16:0) | cytoplasm | 3.1.1.5 | ERR1203964.contigs.RAST.CDS.1352 | -
Lysophospholipase L1 (2-acylglycerophosphoethanolamine, n-C16:1) | 1-Acyl-sn-glycero-3-phosphoethanolamine (n-C16:1) + H2O → sn-Glycero-3-phosphoethanolamine + H+ + Hexadecenoate (n-C16:1) | cytoplasm | 3.1.1.5 | ERR1203964.contigs.RAST.CDS.1352 | -
Lysophospholipase L1 (2-acylglycerophosphoethanolamine, n-C18:0) | 1-Acyl-sn-glycero-3-phosphoethanolamine (n-C18:0) + H2O → sn-Glycero-3-phosphoethanolamine + H+ + octadecanoate (n-C18:0) | cytoplasm | 3.1.1.5 | ERR1203964.contigs.RAST.CDS.1352 | -
Lysophospholipase L1 (2-acylglycerophosphoethanolamine, n-C18:1) | 1-Acyl-sn-glycero-3-phosphoethanolamine (n-C18:1) + H2O → sn-Glycero-3-phosphoethanolamine + H+ + octadecenoate (n-C18:1) | cytoplasm | 3.1.1.5 | ERR1203964.contigs.RAST.CDS.1352 | -
Lysophospholipase L1 (2-acylglycerophosphoglycerol, n-C12:0) | 1-Acyl-sn-glycero-3-phosphoglycerol (n-C12:0) + H2O → laurate + Glycerophosphoglycerol + H+ | cytoplasm | 3.1.1.5 | ERR1203964.contigs.RAST.CDS.1352 | -
Glycerophosphodiester phosphodiesterase (Glycerophosphoglycerol) | Glycerophosphoglycerol + H2O → Glycerol 3-phosphate + Glycerol + H+ | cytoplasm | 3.1.4.46 | ERR1203964.contigs.RAST.CDS.2800 or ERR1203964.contigs.RAST.CDS.2689 | -
Lysophospholipase L1 (2-acylglycerophosphoglycerol, n-C14:0) | 1-Acyl-sn-glycero-3-phosphoglycerol (n-C14:0) + H2O → Glycerophosphoglycerol + H+ + tetradecanoate (n-C14:0) | cytoplasm | 3.1.1.5 | ERR1203964.contigs.RAST.CDS.1352 | -
Lysophospholipase L1 (2-acylglycerophosphoglycerol, n-C14:1) | 1-Acyl-sn-glycero-3-phosphoglycerol (n-C14:1) + H2O → Glycerophosphoglycerol + H+ + tetradecenoate (n-C14:1) | cytoplasm | 3.1.1.5 | ERR1203964.contigs.RAST.CDS.1352 | -
Lysophospholipase L1 (2-acylglycerophosphoglycerol, n-C16:0) | 1-Acyl-sn-glycero-3-phosphoglycerol (n-C16:0) + H2O → Glycerophosphoglycerol + H+ + Hexadecanoate (n-C16:0) | cytoplasm | 3.1.1.5 | ERR1203964.contigs.RAST.CDS.1352 | -
Lysophospholipase L1 (2-acylglycerophosphoglycerol, n-C16:1) | 1-Acyl-sn-glycero-3-phosphoglycerol (n-C16:1) + H2O → Glycerophosphoglycerol + H+ + Hexadecenoate (n-C16:1) | cytoplasm | 3.1.1.5 | ERR1203964.contigs.RAST.CDS.1352 | -
Lysophospholipase L1 (2-acylglycerophosphoglycerol, n-C18:0) | 1-Acyl-sn-glycero-3-phosphoglycerol (n-C18:0) + H2O → Glycerophosphoglycerol + H+ + octadecanoate (n-C18:0) | cytoplasm | 3.1.1.5 | ERR1203964.contigs.RAST.CDS.1352 | -
Lysophospholipase L1 (2-acylglycerophosphoglycerol, n-C18:1) | 1-Acyl-sn-glycero-3-phosphoglycerol (n-C18:1) + H2O → Glycerophosphoglycerol + H+ + octadecenoate (n-C18:1) | cytoplasm | 3.1.1.5 | ERR1203964.contigs.RAST.CDS.1352 | -
Lysophospholipase L2 (2-acylglycerophosphotidate, n-C12:0) | 2-dodecanoyl-sn-glycerol 3-phosphate + H2O → laurate + Glycerol 3-phosphate + 2 H+ | cytoplasm | 3.1.1.5 | ERR1203964.contigs.RAST.CDS.1352 | -
Lysophospholipase L2 (2-acylglycerophosphotidate, n-C14:0) | 2-tetradecanoyl-sn-glycerol 3-phosphate + H2O → Glycerol 3-phosphate + 2 H+ + tetradecanoate (n-C14:0) | cytoplasm | 3.1.1.5 | ERR1203964.contigs.RAST.CDS.1352 | -
Lysophospholipase L2 (2-acylglycerophosphotidate, n-C14:1) | 2-tetradec-7-enoyl-sn-glycerol 3-phosphate + H2O → Glycerol 3-phosphate + 2 H+ + tetradecenoate (n-C14:1) | cytoplasm | 3.1.1.5 | ERR1203964.contigs.RAST.CDS.1352 | -
Lysophospholipase L2 (2-acylglycerophosphotidate, n-C16:0) | 2-hexadecanoyl-sn-glycerol 3-phosphate + H2O → Glycerol 3-phosphate + 2 H+ + Hexadecanoate (n-C16:0) | cytoplasm | 3.1.1.5 | ERR1203964.contigs.RAST.CDS.1352 | -
Lysophospholipase L2 (2-acylglycerophosphotidate, n-C16:1) | 2-hexadec-9-enoyl-sn-glycerol 3-phosphate + H2O → Glycerol 3-phosphate + 2 H+ + Hexadecenoate (n-C16:1) | cytoplasm | 3.1.1.5 | ERR1203964.contigs.RAST.CDS.1352 | -
Lysophospholipase L2 (2-acylglycerophosphotidate, n-C18:0) | 2-octadecanoyl-sn-glycerol 3-phosphate + H2O → Glycerol 3-phosphate + 2 H+ + octadecanoate (n-C18:0) | cytoplasm | 3.1.1.5 | ERR1203964.contigs.RAST.CDS.1352 | -
Lysophospholipase L2 (2-acylglycerophosphotidate, n-C18:1) | 2-octadec-11-enoyl-sn-glycerol 3-phosphate + H2O → Glycerol 3-phosphate + 2 H+ + octadecenoate (n-C18:1) | cytoplasm | 3.1.1.5 | ERR1203964.contigs.RAST.CDS.1352 | -
Lysophospholipase L2 (2-acylglycerophosphoethanolamine, n-C12:0) | 2-Acyl-sn-glycero-3-phosphoethanolamine (n-C12:0) + H2O → laurate + sn-Glycero-3-phosphoethanolamine + H+ | cytoplasm | 3.1.1.5 | ERR1203964.contigs.RAST.CDS.1352 | -
Lysophospholipase L2 (2-acylglycerophosphoethanolamine, n-C14:0) | 2-Acyl-sn-glycero-3-phosphoethanolamine (n-C14:0) + H2O → sn-Glycero-3-phosphoethanolamine + H+ + tetradecanoate (n-C14:0) | cytoplasm | 3.1.1.5 | ERR1203964.contigs.RAST.CDS.1352 | -
Lysophospholipase L2 (2-acylglycerophosphoethanolamine, n-C14:1) | 2-Acyl-sn-glycero-3-phosphoethanolamine (n-C14:1) + H2O → sn-Glycero-3-phosphoethanolamine + H+ + tetradecenoate (n-C14:1) | cytoplasm | 3.1.1.5 | ERR1203964.contigs.RAST.CDS.1352 | -
Lysophospholipase L2 (2-acylglycerophosphoethanolamine, n-C16:0) | 2-Acyl-sn-glycero-3-phosphoethanolamine (n-C16:0) + H2O → sn-Glycero-3-phosphoethanolamine + H+ + Hexadecanoate (n-C16:0) | cytoplasm | 3.1.1.5 | ERR1203964.contigs.RAST.CDS.1352 | -
Lysophospholipase L2 (2-acylglycerophosphoethanolamine, n-C16:1) | 2-Acyl-sn-glycero-3-phosphoethanolamine (n-C16:1) + H2O → sn-Glycero-3-phosphoethanolamine + H+ + Hexadecenoate (n-C16:1) | cytoplasm | 3.1.1.5 | ERR1203964.contigs.RAST.CDS.1352 | -
Lysophospholipase L2 (2-acylglycerophosphoethanolamine, n-C18:0) | 2-Acyl-sn-glycero-3-phosphoethanolamine (n-C18:0) + H2O → sn-Glycero-3-phosphoethanolamine + H+ + octadecanoate (n-C18:0) | cytoplasm | 3.1.1.5 | ERR1203964.contigs.RAST.CDS.1352 | -
Lysophospholipase L2 (2-acylglycerophosphoethanolamine, n-C18:1) | 2-Acyl-sn-glycero-3-phosphoethanolamine (n-C18:1) + H2O → sn-Glycero-3-phosphoethanolamine + H+ + octadecenoate (n-C18:1) | cytoplasm | 3.1.1.5 | ERR1203964.contigs.RAST.CDS.1352 | -
Lysophospholipase L2 (2-acylglycerophosphoglycerol, n-C12:0) | 2-Acyl-sn-glycero-3-phosphoglycerol (n-C12:0) + H2O → laurate + Glycerophosphoglycerol + H+ | cytoplasm | 3.1.1.5 | ERR1203964.contigs.RAST.CDS.1352 | -
Lysophospholipase L2 (2-acylglycerophosphoglycerol, n-C14:0) | 2-Acyl-sn-glycero-3-phosphoglycerol (n-C14:0) + H2O → Glycerophosphoglycerol + H+ + tetradecanoate (n-C14:0) | cytoplasm | 3.1.1.5 | ERR1203964.contigs.RAST.CDS.1352 | -
Lysophospholipase L2 (2-acylglycerophosphoglycerol, n-C14:1) | 2-Acyl-sn-glycero-3-phosphoglycerol (n-C14:1) + H2O → Glycerophosphoglycerol + H+ + tetradecenoate (n-C14:1) | cytoplasm | 3.1.1.5 | ERR1203964.contigs.RAST.CDS.1352 | -
Lysophospholipase L2 (2-acylglycerophosphoglycerol, n-C16:0) | 2-Acyl-sn-glycero-3-phosphoglycerol (n-C16:0) + H2O → Glycerophosphoglycerol + H+ + Hexadecanoate (n-C16:0) | cytoplasm | 3.1.1.5 | ERR1203964.contigs.RAST.CDS.1352 | -
Lysophospholipase L2 (2-acylglycerophosphoglycerol, n-C16:1) | 2-Acyl-sn-glycero-3-phosphoglycerol (n-C16:1) + H2O → Glycerophosphoglycerol + H+ + Hexadecenoate (n-C16:1) | cytoplasm | 3.1.1.5 | ERR1203964.contigs.RAST.CDS.1352 | -
Lysophospholipase L2 (2-acylglycerophosphoglycerol, n-C18:0) | 2-Acyl-sn-glycero-3-phosphoglycerol (n-C18:0) + H2O → Glycerophosphoglycerol + H+ + octadecanoate (n-C18:0) | cytoplasm | 3.1.1.5 | ERR1203964.contigs.RAST.CDS.1352 | -
Lysophospholipase L2 (2-acylglycerophosphoglycerol, n-C18:1) | 2-Acyl-sn-glycero-3-phosphoglycerol (n-C18:1) + H2O → Glycerophosphoglycerol + H+ + octadecenoate (n-C18:1) | cytoplasm | 3.1.1.5 | ERR1203964.contigs.RAST.CDS.1352 | -

Genes: ERR1203964.contigs.RAST.CDS.232, ERR1203964.contigs.RAST.CDS.2211, ERR1203964.contigs.RAST.CDS.2052, ERR1203964.contigs.RAST.CDS.3110, ERR1203964.contigs.RAST.CDS.2933, ERR1203964.contigs.RAST.CDS.3683, ERR1203964.contigs.RAST.CDS.2085, ERR1203964.contigs.RAST.CDS.500, ERR1203964.contigs.RAST.CDS.648, ERR1203964.contigs.RAST.CDS.3812, ERR1203964.contigs.RAST.CDS.3813, ERR1203964.contigs.RAST.CDS.1853, ERR1203964.contigs.RAST.CDS.1680, ERR1203964.contigs.RAST.CDS.2800, ERR1203964.contigs.RAST.CDS.2689, ERR1203964.contigs.RAST.CDS.1352, ERR1203964.contigs.RAST.CDS.1346, ERR1203964.contigs.RAST.CDS.2938, ERR1203964.contigs.RAST.CDS.2187